L-phenylalanine biosynthesis in Blautia obeum

Class: Amino-acid biosynthesis. Proteins placed by automatic annotation (unreviewed entries).

Sub-pathway: phenylpyruvate from prephenate
Step 1 of 1: prephenate dehydratase (EC 4.2.1.51); chorismate mutase (EC 5.4.99.5). Genes: pheA (ROSSTS7063_02979, A0A396FZV7)
  prephenate + H(+) = 3-phenylpyruvate + CO2 + H2O [RHEA:21648]
  chorismate = prephenate [RHEA:13897]
